A KEGG organism pathway
Organism: Sinorhizobium medicae (Prokaryotes > Bacteria > Alphaproteobacteria > Sinorhizobium)
The steps and any description are KEGG's general ones. This genome's genes are matched to them by orthology.

[Reaction sequence 1]
(1) beta-D-Glucose 6-phosphate => D-Glucono-1,5-lactone 6-phosphate. beta-D-Glucose 6-phosphate + NADP+ <=> D-Glucono-1,5-lactone 6-phosphate + NADPH + H+ (R02736, EC 1.1.1.363, 1.1.1.49). Catalysed by glucose-6-phosphate 1-dehydrogenase: Smed_0300. Alternatively: beta-D-Glucose 6-phosphate + NAD+ <=> D-Glucono-1,5-lactone 6-phosphate + NADH + H+ (R10907, EC 1.1.1.363). Catalysed by glucose-6-phosphate 1-dehydrogenase: Smed_0300.
(2) D-Glucono-1,5-lactone 6-phosphate => 6-Phospho-D-gluconate. D-Glucono-1,5-lactone 6-phosphate + H2O <=> 6-Phospho-D-gluconate (R02035, EC 3.1.1.31). Catalysed by 6-phosphogluconolactonase: Smed_0299.
(3) 6-Phospho-D-gluconate => D-Ribulose 5-phosphate. 6-Phospho-D-gluconate + NADP+ <=> D-Ribulose 5-phosphate + CO2 + NADPH + H+ (R01528, EC 1.1.1.44). Catalysed by 6-phosphogluconate dehydrogenase: Smed_1732. Alternatively: 6-Phospho-D-gluconate + NAD+ <=> D-Ribulose 5-phosphate + CO2 + NADH + H+ (R10221, EC 1.1.1.343). Catalysed by 6-phosphogluconate dehydrogenase: Smed_1732.
(4) D-Ribulose 5-phosphate <=> D-Xylulose 5-phosphate (R01529, EC 5.1.3.1). Catalysed by ribulose-phosphate 3-epimerase: Smed_1489, Smed_3927.
(5) From the product of step 3: D-Ribulose 5-phosphate <=> D-Ribose 5-phosphate. D-Ribose 5-phosphate <=> D-Ribulose 5-phosphate (R01056, EC 5.3.1.6). Catalysed by ribose 5-phosphate isomerase A: Smed_1573; ribose 5-phosphate isomerase B: Smed_3746.
(6) D-Ribose 5-phosphate + D-Xylulose 5-phosphate <=> Sedoheptulose 7-phosphate + D-Glyceraldehyde 3-phosphate. Sedoheptulose 7-phosphate + D-Glyceraldehyde 3-phosphate <=> D-Ribose 5-phosphate + D-Xylulose 5-phosphate (R01641, EC 2.2.1.1). Catalysed by transketolase: Smed_2650, Smed_3128, Smed_3129, Smed_2479, Smed_3922.
(7) Sedoheptulose 7-phosphate + D-Glyceraldehyde 3-phosphate <=> D-Erythrose 4-phosphate + D-Fructose 6-phosphate (R08575, EC 2.2.1.2). Catalysed by transaldolase: Smed_2928.
(8) D-Erythrose 4-phosphate + D-Xylulose 5-phosphate <=> D-Fructose 6-phosphate + D-Glyceraldehyde 3-phosphate. D-Fructose 6-phosphate + D-Glyceraldehyde 3-phosphate <=> D-Erythrose 4-phosphate + D-Xylulose 5-phosphate (R01067, EC 2.2.1.1). Catalysed by transketolase: Smed_2650, Smed_3128, Smed_3129, Smed_2479, Smed_3922.
(9) D-Fructose 6-phosphate <=> alpha-D-Glucose 6-phosphate. alpha-D-Glucose 6-phosphate <=> D-Fructose 6-phosphate (R13199, EC 5.3.1.9). Catalysed by glucose-6-phosphate isomerase: Smed_0109; glucose-6-phosphate isomerase, archaeal: Smed_2463.
(10) alpha-D-Glucose 6-phosphate <=> beta-D-Glucose 6-phosphate (R02739, EC 5.3.1.9). Catalysed by glucose-6-phosphate isomerase: Smed_0109; glucose-6-phosphate isomerase, archaeal: Smed_2463.

[Reaction sequence 2]
(1) beta-D-Glucose 6-phosphate => D-Glucono-1,5-lactone 6-phosphate. Reaction R02736 (Smed_0300), as in step 1 of reaction sequence 1.
(2) D-Glucono-1,5-lactone 6-phosphate => 6-Phospho-D-gluconate. Reaction R02035 (Smed_0299), as in step 2 of reaction sequence 1.
(3) 6-Phospho-D-gluconate => 2-Dehydro-3-deoxy-6-phospho-D-gluconate. 6-Phospho-D-gluconate <=> 2-Dehydro-3-deoxy-6-phospho-D-gluconate + H2O (R02036, EC 4.2.1.12). Catalysed by phosphogluconate dehydratase: Smed_0298.
(4) 2-Dehydro-3-deoxy-6-phospho-D-gluconate <=> D-Glyceraldehyde 3-phosphate + Pyruvate (R05605, EC 4.1.2.14). Catalysed by 2-dehydro-3-deoxyphosphogluconate aldolase / (4S)-4-hydroxy-2-oxoglutarate aldolase: Smed_2779, Smed_2464.

[Further reactions]
D-Fructose 1,6-bisphosphate <=> D-Glyceraldehyde 3-phosphate. D-Fructose 1,6-bisphosphate <=> Glycerone phosphate + D-Glyceraldehyde 3-phosphate (R01068, EC 4.1.2.13). Catalysed by fructose-bisphosphate aldolase, class I: Smed_2654; fructose-bisphosphate aldolase, class II: Smed_3923, Smed_4683.
D-Ribose 5-phosphate <=> 5-Phospho-alpha-D-ribose 1-diphosphate. ATP + D-Ribose 5-phosphate <=> AMP + 5-Phospho-alpha-D-ribose 1-diphosphate (R01049, EC 2.7.6.1). Catalysed by ribose-phosphate pyrophosphokinase: Smed_2257.
2-Dehydro-3-deoxy-D-gluconate => 2-Dehydro-3-deoxy-6-phospho-D-gluconate. ATP + 2-Dehydro-3-deoxy-D-gluconate <=> ADP + 2-Dehydro-3-deoxy-6-phospho-D-gluconate (R01541, EC 2.7.1.45). Catalysed by 2-dehydro-3-deoxygluconokinase: Smed_2321.
D-Xylulose 5-phosphate => D-Glyceraldehyde 3-phosphate. D-Xylulose 5-phosphate + Orthophosphate <=> Acetyl phosphate + D-Glyceraldehyde 3-phosphate + H2O (R01621, EC 4.1.2.9). Catalysed by xylulose-5-phosphate/fructose-6-phosphate phosphoketolase: Smed_2995.
D-Fructose 6-phosphate <=> D-Fructose 1,6-bisphosphate. Diphosphate + D-Fructose 6-phosphate <=> Orthophosphate + D-Fructose 1,6-bisphosphate (R00764, EC 2.7.1.90). Catalysed by diphosphate-dependent phosphofructokinase: Smed_2106.
D-Fructose 1,6-bisphosphate => D-Fructose 6-phosphate. D-Fructose 1,6-bisphosphate + H2O <=> D-Fructose 6-phosphate + Orthophosphate (R00762, EC 3.1.3.11). Catalysed by fructose-1,6-bisphosphatase I: Smed_3920.
alpha-D-Glucose 6-phosphate <=> beta-D-Fructose 6-phosphate (R02740, EC 5.3.1.9). Catalysed by glucose-6-phosphate isomerase: Smed_0109; glucose-6-phosphate isomerase, archaeal: Smed_2463.
D-Gluconic acid => 6-Phospho-D-gluconate. ATP + D-Gluconic acid <=> ADP + 6-Phospho-D-gluconate (R01737, EC 2.7.1.12). Catalysed by gluconokinase: Smed_4531.
D-Glycerate => 2-Phospho-D-glycerate. D-Glycerate + ATP <=> 2-Phospho-D-glycerate + ADP (R08572, EC 2.7.1.165). Catalysed by glycerate 2-kinase: Smed_4311, Smed_3163, Smed_5562.
D-Glucono-1,5-lactone => D-Gluconic acid. D-Glucono-1,5-lactone + H2O <=> D-Gluconic acid (R01519, EC 3.1.1.17). Catalysed by gluconolactonase: Smed_5316.
D-Ribose <=> D-Ribose 5-phosphate. ATP + D-Ribose <=> ADP + D-Ribose 5-phosphate (R01051, EC 2.7.1.15). Catalysed by ribokinase: Smed_0052, Smed_4013.
alpha-D-Ribose 1-phosphate <=> D-Ribose 5-phosphate (R01057, EC 5.4.2.2, 5.4.2.7). Catalysed by phosphoglucomutase: Smed_2743; phosphopentomutase: Smed_3345.
2-Deoxy-D-ribose 1-phosphate <=> 2-Deoxy-D-ribose 5-phosphate (R02749, EC 5.4.2.7). Catalysed by phosphopentomutase: Smed_3345.
2-Deoxy-D-ribose 5-phosphate <=> D-Glyceraldehyde 3-phosphate. 2-Deoxy-D-ribose 5-phosphate <=> D-Glyceraldehyde 3-phosphate + Acetaldehyde (R01066, EC 4.1.2.4). Catalysed by deoxyribose-phosphate aldolase: Smed_4631, Smed_2469.
Deoxyribose <=> 2-Deoxy-D-ribose 5-phosphate. 2-Deoxy-D-ribose 5-phosphate + ADP <=> Deoxyribose + ATP (R02750, EC 2.7.1.15). Catalysed by ribokinase: Smed_0052, Smed_4013.
D-Glucose => D-Glucono-1,5-lactone. D-Glucose + Ubiquinone <=> D-Glucono-1,5-lactone + Ubiquinol (R06620, EC 1.1.5.2). Catalysed by quinoprotein glucose dehydrogenase: Smed_0595.
D-Ribose 1,5-bisphosphate => 5-Phospho-alpha-D-ribose 1-diphosphate. D-Ribose 1,5-bisphosphate + ATP <=> 5-Phospho-alpha-D-ribose 1-diphosphate + ADP (R06836, EC 2.7.4.23). Catalysed by ribose 1,5-bisphosphokinase: Smed_4662.

Name of this pathway: Pentose phosphate pathway - Sinorhizobium medicae
KEGG pathway smd00030
Class: Metabolism > Carbohydrate metabolism

[Modules complete in this genome]
Glucuronate degradation, glucuronate => pyruvate + glyceraldehyde-3P (M00061)
Pentose phosphate pathway (Pentose phosphate cycle) (M00004)
PRPP biosynthesis, ribose-5P => PRPP (M00005)
Pentose phosphate pathway, oxidative phase, glucose-6P => ribulose-5P (M00006)
Pentose phosphate pathway, non-oxidative phase, fructose-6P => ribose-5P (M00007)
Entner-Doudoroff pathway, glucose-6P => glyceraldehyde-3P + pyruvate (M00008)
